Pathway: Spinocerebellar ataxia - Miniopterus natalensis (Natal long-fingered bat)
KEGG pathway mna05017
Organism: Miniopterus natalensis (Natal long-fingered bat) (Eukaryotes > Animals > Mammals > Chiroptera)
The steps and any description are KEGG's general ones. This genome's genes are matched to them by orthology.
Class: Human Diseases > Neurodegenerative disease

The autosomal dominant spinocerebellar ataxias (SCAs) are a group of progressive neurodegenerative diseases characterised by loss of balance and motor coordination due to the primary dysfunction of the cerebellum. Compelling evidence points to major aetiological roles for transcriptional dysregulation, protein aggregation and clearance, autophagy, the ubiquitin-proteasome system, alterations of calcium homeostasis, mitochondria defects, toxic RNA gain-of-function mechanisms and eventual cell death with apoptotic features of neurons during SCA disease progression.

Interactions and regulation (reference wiring, genes placed by orthology)
- L-Glutamate activates GRM1 and GRIA1/GRIA2/GRIA3.
- GRM1 activates GNAQ.
- GNAQ activates PLCB4 group (PLCB4, PLCB1, PLCB3, PLCB2).
- PLCB4 group activates Diacylglycerol and D-myo-Inositol 1,4,5-trisphosphate.
- D-myo-Inositol 1,4,5-trisphosphate activates ITPR1/ITPR2/ITPR3.
- Diacylglycerol activates PRKCA/PRKCB/PRKCG.
- PRKCA/PRKCB/PRKCG has lost its interaction with TRPC3.
- Calcium cation activates RYR1.
- ATXN2/ATXN2L/ATXN3 activates ITPR1/ITPR2/ITPR3.
- PDYN activates GRIN1 group (GRIN1, GRIN2A, GRIN2B, GRIN2C, GRIN2D, GRIN3A, GRIN3B).
- OMA1 activates OPA1.
- PRKCA/PRKCB/PRKCG inhibits TRPC3.
- SPTBN2 inhibits GRM1.
- ATXN3 indirectly inhibits the complex of PSMA6 group (PSMA6, PSMA2, PSMA4, PSMA8, PSMA7, PSMA5, PSMA1, PSMA3, PSMB6, PSMB7, PSMB3, PSMB2, PSMB5, PSMB1, PSMB4) + PSMC2 group (PSMC2, PSMC1, PSMC4, PSMC6, PSMC3, PSMC5, PSMD2, PSMD1, PSMD3, PSMD9, PSMD12, PSMD11, PSMD6, PSMD7, PSMD13, PSMD4, PSMD14, PSMD8, ADRM1, SEM1).
- The complex of ERN1 + TRAF2 activates MAP3K5.
- MAP3K5 activates MAPK8/MAPK9/MAPK10.
- ATXN1L/ATXN1 inhibits KAT5.
- The complex of KAT5 + RORA has lost its interaction with ITPR1, ATP2A3/ATP2A2/ATP2A1, TRPC3, SLC1A6 and GRM1.
- AMBRA1 activates BECN2/BECN1 by phosphorylation.
- ATXN3 has lost its interaction with BECN2/BECN1.
- PUM1/PUM2 has lost its interaction with ATXN1L/ATXN1.
- MTOR inhibits ULK1/ULK2 by phosphorylation.
- PIK3C3 activates 1-Phosphatidyl-1D-myo-inositol 3-phosphate.
- 1-Phosphatidyl-1D-myo-inositol 3-phosphate activates WIPI1/WIPI2.
- ATG2B/ATG2A binds WIPI1/WIPI2.
- TBPL2/TBPL1/TBP has lost its interaction with XBP1 and MYOD1.
- TBPL2/TBPL1/TBP inhibits RBPJL/RBPJ, SP1, GTF2B and NFYA.
- RELN activates VLDLR.
- VLDLR binds DAB1.
- DAB1 activates PIK3CB group (PIK3CB, PIK3CD, PIK3CA, PIK3R3, PIK3R1, PIK3R2).
- PIK3CB group activates AKT3/AKT2/AKT1.

Genes
- PIK3C3 (107546605): phosphatidylinositol 3-kinase catalytic subunit type 3 isoform X1 [K00914; EC 2.7.1.137]
- PIK3CB (107532628): phosphatidylinositol 4,5-bisphosphate 3-kinase catalytic subunit beta isoform isoform X1 [K00922; EC 2.7.1.153]
- PIK3CD (107538463): phosphatidylinositol 4,5-bisphosphate 3-kinase catalytic subunit delta isoform [K00922; EC 2.7.1.153]
- PIK3CA (107541106): phosphatidylinositol 4,5-bisphosphate 3-kinase catalytic subunit alpha isoform [K00922; EC 2.7.1.153]
- PIK3R3 (107526728): phosphatidylinositol 3-kinase regulatory subunit gamma [K02649]
- PIK3R1 (107529317): phosphatidylinositol 3-kinase regulatory subunit alpha isoform X1 [K02649]
- PIK3R2 (107535325): phosphatidylinositol 3-kinase regulatory subunit beta [K02649]
- PRKCA (107538300): protein kinase C alpha type [K02677; EC 2.7.11.13]
- PSMA1 (107546714): proteasome subunit alpha type-1 [K02725; EC 3.4.25.1]
- PSMA2 (107536711): proteasome subunit alpha type-2 [K02726; EC 3.4.25.1]
- PSMA3 (107525905): proteasome subunit alpha type-3 [K02727; EC 3.4.25.1]
- PSMA4 (107534470): proteasome subunit alpha type-4 [K02728; EC 3.4.25.1]
- PSMA5 (107545343): proteasome subunit alpha type-5 isoform X1 [K02729; EC 3.4.25.1]
- PSMA6 (107526090): proteasome subunit alpha type-6 [K02730; EC 3.4.25.1]
- PSMA8 (107524145): proteasome subunit alpha type-7-like [K02731; EC 3.4.25.1]
- PSMA7 (107529583): proteasome subunit alpha type-7 [K02731; EC 3.4.25.1]
- PSMB1 (107537024): proteasome subunit beta type-1 [K02732; EC 3.4.25.1]
- PSMB2 (107541254): proteasome subunit beta type-2 [K02734; EC 3.4.25.1]
- PSMB3 (107529023): proteasome subunit beta type-3 [K02735; EC 3.4.25.1]
- PSMB4 (107540776): proteasome subunit beta type-4 [K02736; EC 3.4.25.1]
- PSMB5 (107531670): proteasome subunit beta type-5 [K02737; EC 3.4.25.1]
- PSMB6 (107528018): proteasome subunit beta type-6 isoform X1 [K02738; EC 3.4.25.1]
- PSMB7 (107535478): proteasome subunit beta type-7 [K02739; EC 3.4.25.1]
- PSMD2 (107541122): 26S proteasome non-ATPase regulatory subunit 2 [K03028]
- PSMD4 (107539123): 26S proteasome non-ATPase regulatory subunit 4 isoform X1 [K03029]
- PSMD14 (107524548): 26S proteasome non-ATPase regulatory subunit 14 [K03030]
- PSMD8 (107532210): 26S proteasome non-ATPase regulatory subunit 8 [K03031]
- PSMD1 (107530765): 26S proteasome non-ATPase regulatory subunit 1 [K03032]
- PSMD3 (107529003): 26S proteasome non-ATPase regulatory subunit 3 [K03033]
- PSMD12 (107530795): 26S proteasome non-ATPase regulatory subunit 12 [K03035]
- PSMD11 (107533044): 26S proteasome non-ATPase regulatory subunit 11 [K03036]
- PSMD6 (107545069): 26S proteasome non-ATPase regulatory subunit 6 [K03037]
- PSMD7 (107527917): 26S proteasome non-ATPase regulatory subunit 7 [K03038]
- PSMD13 (107544447): 26S proteasome non-ATPase regulatory subunit 13 [K03039]
- PSMC2 (107542314): 26S protease regulatory subunit 7 [K03061]
- PSMC1 (107531583): 26S protease regulatory subunit 4 [K03062]
- PSMC4 (107534198): 26S protease regulatory subunit 6B [K03063]
- PSMC6 (107525872): 26S protease regulatory subunit 10B [K03064]
- PSMC3 (107530286): 26S protease regulatory subunit 6A [K03065]
- PSMC5 (107530659): 26S protease regulatory subunit 8 isoform X1 [K03066]
- TBPL2 (107525977): TATA box-binding protein-like protein 2 [K03120]
- TBPL1 (107530996): TATA box-binding protein-like protein 1 [K03120]
- TBP (107537027): TATA-box-binding protein [K03120]
- GTF2B (107535767): transcription initiation factor IIB isoform X1 [K03124]
- TRAF2 (107536208): TNF receptor-associated factor 2 [K03173; EC 2.3.2.27]
- CACNA1A (107541038): voltage-dependent P/Q-type calcium channel subunit alpha-1A [K04344]
- MAP3K5 (107530984): mitogen-activated protein kinase kinase kinase 5 [K04426; EC 2.7.11.25]
- MAPK8 (107527953): mitogen-activated protein kinase 8 isoform X1 [K04440; EC 2.7.11.24]
- MAPK9 (107528432): mitogen-activated protein kinase 9 isoform X1 [K04440; EC 2.7.11.24]
- MAPK10 (107537133): mitogen-activated protein kinase 10 isoform X1 [K04440; EC 2.7.11.24]
- AKT3 (107528331): RAC-gamma serine/threonine-protein kinase isoform X1 [K04456; EC 2.7.11.1]
- AKT2 (107534199): RAC-beta serine/threonine-protein kinase isoform X1 [K04456; EC 2.7.11.1]
- AKT1 (107542383): RAC-alpha serine/threonine-protein kinase [K04456; EC 2.7.11.1]
- GRM1 (107545737): metabotropic glutamate receptor 1 isoform X1 [K04603]
- GNAQ (107544926): guanine nucleotide-binding protein G(q) subunit alpha [K04634]
- SP1 (107528307): transcription factor Sp1 [K04684]
- KCNC3 (107531784): potassium voltage-gated channel Shaw-related subfamily C member 3 [K04889]
- KCND3 (107545265): potassium voltage-gated channel Shal-related subfamily D member 3 [K04893]
- ITPR1 (107529142): inositol 1,4,5-trisphosphate receptor type 1 [K04958]
- ITPR2 (107525255): inositol 1,4,5-trisphosphate receptor type 2 [K04959]
- ITPR3 (107541588): inositol 1,4,5-trisphosphate receptor type 3 [K04960]
- RYR1 (107532181): ryanodine receptor 1 [K04961]
- TRPC3 (107528422): transient receptor potential cation channel subfamily C member 3 [K04966]
- GRIA1 (107537716): glutamate receptor 1 isoform X1 [K05197]
- GRIA2 (107527540): glutamate receptor 2 isoform X1 [K05198]
- GRIA3 (107524995): glutamate receptor 3 [K05199]
- GRIN1 (107536149): LOW QUALITY PROTEIN: glutamate receptor ionotropic, NMDA 1 [K05208]
- GRIN2A (107525462): glutamate receptor ionotropic, NMDA 2A isoform X1 [K05209]
- GRIN2B (107525331): glutamate receptor ionotropic, NMDA 2B [K05210]
- GRIN2C (107542924): glutamate receptor ionotropic, NMDA 2C [K05211]
- GRIN2D (107531815): glutamate receptor ionotropic, NMDA 2D [K05212]
- GRIN3A (107546596): glutamate receptor ionotropic, NMDA 3A [K05213]
- GRIN3B (107534564): LOW QUALITY PROTEIN: glutamate receptor ionotropic, NMDA 3B [K05214]
- SLC1A6 (107534309): excitatory amino acid transporter 4 [K05617]
- ATP2A3 (107528003): sarcoplasmic/endoplasmic reticulum calcium ATPase 3 [K05853; EC 7.2.2.10]
- ATP2A2 (107529595): sarcoplasmic/endoplasmic reticulum calcium ATPase 2 [K05853; EC 7.2.2.10]
- ATP2A1 (107541012): sarcoplasmic/endoplasmic reticulum calcium ATPase 1 [K05853; EC 7.2.2.10]
- PLCB4 (107536366): 1-phosphatidylinositol 4,5-bisphosphate phosphodiesterase beta-4 isoform X1 [K05858; EC 3.1.4.11]
- PLCB1 (107536369): 1-phosphatidylinositol 4,5-bisphosphate phosphodiesterase beta-1 [K05858; EC 3.1.4.11]
- PLCB3 (107539797): 1-phosphatidylinositol 4,5-bisphosphate phosphodiesterase beta-3 [K05858; EC 3.1.4.11]
- PLCB2 (107542967): 1-phosphatidylinositol 4,5-bisphosphate phosphodiesterase beta-2 [K05858; EC 3.1.4.11]
- VDAC1 (107525398): voltage-dependent anion-selective channel protein 1 [K05862]
- SLC25A5 (107529320): ADP/ATP translocase 2 [K05863]
- SLC25A31 (107529763): ADP/ATP translocase 4 [K05863]
- SLC25A4 (107535760): ADP/ATP translocase 1 [K05863]
- 107542290: ADP\/ATP translocase 3-like [K05863]
- SLC25A6 (107543961): ADP\/ATP translocase 3 [K05863]
- RBPJL (107530914): recombining binding protein suppressor of hairless-like protein [K06053]
- RBPJ (107541226): recombining binding protein suppressor of hairless isoform X1 [K06053]
- RELN (107542305): reelin isoform X1 [K06249; EC 3.4.21.-]
- ADRM1 (107529234): proteasomal ubiquitin receptor ADRM1 [K06691]
- PSMD9 (107541857): 26S proteasome regulatory subunit N4 [K06693]
- MTOR (107540994): serine/threonine-protein kinase mTOR [K07203; EC 2.7.11.1]
- NFYA (107536891): nuclear transcription factor Y subunit alpha isoform X1 [K08064]
- ULK2 (107524513): serine/threonine-protein kinase ULK2 [K08269; EC 2.7.11.1]
- ATG13 (107530320): autophagy-related protein 13 isoform X1 [K08331]
- PIK3R4 (107546108): phosphoinositide 3-kinase regulatory subunit 4 [K08333; EC 2.7.11.1]
- BECN2 (107528319): beclin-2 [K08334]
- BECN1 (107528923): beclin-1 [K08334]
- RORA (107533760): nuclear receptor ROR-alpha [K08532]
- 107533212: cytochrome c [K08738]
- 107536673: cytochrome c [K08738]
- CYCS (107540285): cytochrome c [K08738]
- ERN1 (107530680): serine/threonine-protein kinase/endoribonuclease IRE1 [K08852; EC 2.7.11.1, 3.1.26.-]
- AFG3L2 (107525188): AFG3 family protein [K08956; EC 3.4.24.-]
- XBP1 (107526248): LOW QUALITY PROTEIN: X-box-binding protein 1 [K09027]
- MYOD1 (107546726): myoblast determination protein 1 [K09064]
- PPIF (107523868): peptidyl-prolyl cis-trans isomerase F, mitochondrial [K09565; EC 5.2.1.8]
- SEM1 (107541742): 26S proteasome complex subunit DSS1 [K10881]
- KAT5 (107533622): histone acetyltransferase KAT5 isoform X1 [K11304; EC 2.3.1.48]
- ATXN3 (107531595): ataxin-3 isoform X1 [K11863; EC 3.4.22.-]
- NOP56 (107539343): nucleolar protein 56 [K14564]
- VDAC2 (107545842): voltage-dependent anion-selective channel protein 2 [K15040]
- VDAC3 (107523910): voltage-dependent anion-selective channel protein 3 isoform X1 [K15041]
- PDYN (107539342): proenkephalin-B [K15840]
- OPA1 (107527290): dynamin-like 120 kDa protein, mitochondrial isoform X1 [K17079; EC 3.6.5.5]
- RB1CC1 (107526459): RB1-inducible coiled-coil protein 1 isoform X1 [K17589]
- TWNK (107542659): twinkle protein, mitochondrial isoform X1 [K17680; EC 5.6.2.3]
- ATG14 (107525892): beclin 1-associated autophagy-related key regulator [K17889]
- ATG2B (107528082): autophagy-related protein 2 homolog B isoform X1 [K17906]
- ATG2A (107533647): autophagy-related protein 2 homolog A [K17906]
- WIPI1 (107528402): WD repeat domain phosphoinositide-interacting protein 1 [K17908]
- WIPI2 (107537602): WD repeat domain phosphoinositide-interacting protein 2 [K17908]
- PUM1 (107540422): pumilio RNA-binding family [K17943]
- PUM2 (107546380): pumilio RNA-binding family [K17943]
- AMBRA1 (107530323): activating molecule in BECN1-regulated autophagy protein 1 isoform X1 [K17985]
- ATXN10 (107534829): ataxin-10 [K19323]
- BEAN1 (107537393): protein BEAN1 [K19324]
- PRKCB (107544745): protein kinase C beta type [K19662; EC 2.7.11.13]
- PRKCG (107540426): protein kinase C gamma type [K19663; EC 2.7.11.13]
- ATG101 (107528161): autophagy-related protein 101 [K19730]
- VLDLR (107538134): very low-density lipoprotein receptor [K20053]
- DAB1 (107530658): disabled homolog 1 [K20054]
- CIC (107534228): protein capicua homolog isoform X1 [K20225]
- MCU (107545816): calcium uniporter protein, mitochondrial [K20858]
- NRBF2 (107543347): nuclear receptor-binding factor 2 [K21246]
- ULK1 (107529676): serine/threonine-protein kinase ULK1 [K21357; EC 2.7.11.1]
- OMA1 (107536969): metalloendopeptidase OMA1, mitochondrial [K23010; EC 3.4.24.-]
- ATXN1L (107524216): ataxin-1 [K23616]
- ATXN1 (107531261): ataxin-1 [K23616]
- ATXN2 (107529605): ataxin-2 [K23625]
- ATXN2L (107541015): ataxin-2 [K23625]
- FGF14 (107530185): fibroblast growth factor 14 isoform X1 [K23920]
- SPTBN2 (107533592): spectrin beta chain, non-erythrocytic 2 [K23932]
